A KEGG organism pathway
Organism: Gottschalkia acidurici (Prokaryotes > Bacteria > other Bacillota > Gottschalkia)
Projected from a reference pathway through KEGG orthologs, so not all of it need apply to this organism.

## Reaction sequence 1
(1) Pyruvate => (S)-2-Acetolactate. (S)-2-Acetolactate + CO2 <=> 2 Pyruvate (R00226, EC 2.2.1.6). Catalysed by acetolactate synthase I/II/III large subunit: ilvB1 (Curi_c12160), ilvB2 (Curi_c12360); acetolactate synthase I/III small subunit: ilvH (Curi_c12170).
(2) (S)-2-Acetolactate <=> 3-Hydroxy-3-methyl-2-oxobutanoic acid (R05071, EC 1.1.1.86). Catalysed by ketol-acid reductoisomerase: ilvC (Curi_c12340).
(3) 3-Hydroxy-3-methyl-2-oxobutanoic acid <=> (R)-2,3-Dihydroxy-3-methylbutanoate. (R)-2,3-Dihydroxy-3-methylbutanoate + NADP+ <=> 3-Hydroxy-3-methyl-2-oxobutanoic acid + NADPH + H+ (R04440, EC 1.1.1.86). Catalysed by ketol-acid reductoisomerase: ilvC.
- Alternative to steps 2-3: (S)-2-Acetolactate => (R)-2,3-Dihydroxy-3-methylbutanoate. (R)-2,3-Dihydroxy-3-methylbutanoate + NADP+ <=> (S)-2-Acetolactate + NADPH + H+ (R04439, EC 1.1.1.86). Catalysed by ketol-acid reductoisomerase: ilvC.
(4) (R)-2,3-Dihydroxy-3-methylbutanoate => 3-Methyl-2-oxobutanoic acid. (R)-2,3-Dihydroxy-3-methylbutanoate <=> 3-Methyl-2-oxobutanoic acid + H2O (R04441, EC 4.2.1.9). Catalysed by dihydroxy-acid dehydratase: ilvD (Curi_c12350).
(5) 3-Methyl-2-oxobutanoic acid => L-Valine. L-Valine + 2-Oxoglutarate <=> 3-Methyl-2-oxobutanoic acid + L-Glutamate (R01214, EC 2.6.1.42). Catalysed by branched-chain amino acid aminotransferase: Curi_c05890, ilvE (Curi_c26700).
(6) New starting compound: 2-Oxobutanoate => (S)-2-Aceto-2-hydroxybutanoate. Pyruvate + 2-Oxobutanoate <=> (S)-2-Aceto-2-hydroxybutanoate + CO2 (R08648, EC 2.2.1.6). Catalysed by acetolactate synthase I/II/III large subunit: ilvB1, ilvB2; acetolactate synthase I/III small subunit: ilvH.
(7) (S)-2-Aceto-2-hydroxybutanoate <=> (R)-3-Hydroxy-3-methyl-2-oxopentanoate (R05069, EC 1.1.1.86). Catalysed by ketol-acid reductoisomerase: ilvC.
(8) (R)-3-Hydroxy-3-methyl-2-oxopentanoate <=> (R)-2,3-Dihydroxy-3-methylpentanoate. (R)-2,3-Dihydroxy-3-methylpentanoate + NADP+ <=> (R)-3-Hydroxy-3-methyl-2-oxopentanoate + NADPH + H+ (R05068, EC 1.1.1.86). Catalysed by ketol-acid reductoisomerase: ilvC.
(9) (R)-2,3-Dihydroxy-3-methylpentanoate => (S)-3-Methyl-2-oxopentanoic acid. (R)-2,3-Dihydroxy-3-methylpentanoate <=> (S)-3-Methyl-2-oxopentanoic acid + H2O (R05070, EC 4.2.1.9). Catalysed by dihydroxy-acid dehydratase: ilvD.
(10) (S)-3-Methyl-2-oxopentanoic acid => L-Isoleucine. L-Isoleucine + 2-Oxoglutarate <=> (S)-3-Methyl-2-oxopentanoic acid + L-Glutamate (R02199, EC 2.6.1.42). Catalysed by branched-chain amino acid aminotransferase: Curi_c05890, ilvE.

## Reaction sequence 2
(1) 3-Methyl-2-oxobutanoic acid + Acetyl-CoA => alpha-Isopropylmalate. alpha-Isopropylmalate + CoA <=> Acetyl-CoA + 3-Methyl-2-oxobutanoic acid + H2O (R01213, EC 2.3.3.13). Catalysed by 2-isopropylmalate synthase: leuA1 (Curi_c07490), leuA2 (Curi_c12150), leuA3 (Curi_c12330).
(2) alpha-Isopropylmalate <=> (2R,3S)-3-Isopropylmalate. alpha-Isopropylmalate <=> 2-Isopropylmaleate + H2O (R03968, EC 4.2.1.33). Catalysed by 3-isopropylmalate/(R)-2-methylmalate dehydratase large subunit: leuC (Curi_c12300); 3-isopropylmalate/(R)-2-methylmalate dehydratase small subunit: leuD (Curi_c12290). Then: (2R,3S)-3-Isopropylmalate <=> 2-Isopropylmaleate + H2O (R04001, EC 4.2.1.33). Catalysed by 3-isopropylmalate/(R)-2-methylmalate dehydratase large subunit: leuC; 3-isopropylmalate/(R)-2-methylmalate dehydratase small subunit: leuD.
(3) (2R,3S)-3-Isopropylmalate => 4-Methyl-2-oxopentanoate. (2R,3S)-3-Isopropylmalate + NAD+ <=> (2S)-2-Isopropyl-3-oxosuccinate + NADH + H+ (R04426, EC 1.1.1.85). Catalysed by 3-isopropylmalate dehydrogenase: leuB (Curi_c12310). Then: 4-Methyl-2-oxopentanoate + CO2 <=> (2S)-2-Isopropyl-3-oxosuccinate (R01652). Non-enzymatic.

## Reaction sequence 3 (genes listed for only part of it)
(1) Pyruvate => (R)-2-Methylmalate. Reaction R07399. No gene is listed for this step.
(2) (R)-2-Methylmalate => 2-Methylmaleate. (R)-2-Methylmalate <=> 2-Methylmaleate + H2O (R03896, EC 4.2.1.35). Catalysed by 3-isopropylmalate/(R)-2-methylmalate dehydratase large subunit: leuC; 3-isopropylmalate/(R)-2-methylmalate dehydratase small subunit: leuD.
(3) 2-Methylmaleate => D-erythro-3-Methylmalate. 2-Methylmaleate + H2O <=> D-erythro-3-Methylmalate (R03898, EC 4.2.1.35). Catalysed by 3-isopropylmalate/(R)-2-methylmalate dehydratase large subunit: leuC; 3-isopropylmalate/(R)-2-methylmalate dehydratase small subunit: leuD.
(4) D-erythro-3-Methylmalate => 2-Oxobutanoate. 2-Oxobutanoate + CO2 + NADH + H+ <=> D-erythro-3-Methylmalate + NAD+ (R00994, EC 1.1.1.85). Catalysed by 3-isopropylmalate dehydrogenase: leuB.

## Further reactions
- L-Threonine => 2-Oxobutanoate. L-Threonine <=> 2-Oxobutanoate + Ammonia (R00996, EC 4.3.1.19). Catalysed by threonine dehydratase: tdcB (Curi_c24230).
- L-Leucine <=> 4-Methyl-2-oxopentanoate. L-Leucine + 2-Oxoglutarate <=> 4-Methyl-2-oxopentanoate + L-Glutamate (R01090, EC 2.6.1.42). Catalysed by branched-chain amino acid aminotransferase: Curi_c05890, ilvE.

Name of this pathway: Valine, leucine and isoleucine biosynthesis - Gottschalkia acidurici
KEGG pathway cad00290
Class: Metabolism > Amino acid metabolism

## Modules complete in this genome
- Valine/isoleucine biosynthesis, pyruvate => valine / 2-oxobutanoate => isoleucine (M00019)
- Isoleucine biosynthesis, threonine => 2-oxobutanoate => isoleucine (M00570)
- Leucine biosynthesis, 2-oxoisovalerate => 2-oxoisocaproate (M00432)
